Lipid IV(A) biosynthesis in Bordetella genomosp. 13

Class: Glycolipid biosynthesis. Proteins placed by automatic annotation (unreviewed entries).

Sub-pathway: lipid IV(A) from (3R)-3-hydroxytetradecanoyl-[acyl-carrier-protein] and UDP-N-acetyl-alpha-D-glucosamine
Step 1 of 6: acyl-[acyl-carrier-protein]--UDP-N-acetylglucosamine O-acyltransferase (EC 2.3.1.129). Genes: lpxA (CAL15_07655, A0A1W6ZBN8)
  a (3R)-hydroxyacyl-[ACP] + UDP-N-acetyl-alpha-D-glucosamine = a UDP-3-O-[(3R)-3-hydroxyacyl]-N-acetyl-alpha-D-glucosamine + holo-[ACP] [RHEA:67812]
Step 2 of 6: UDP-3-O-acyl-N-acetylglucosamine deacetylase (EC 3.5.1.108). Genes: lpxC (CAL15_19930, A0A1W6ZHW4)
  a UDP-3-O-[(3R)-3-hydroxyacyl]-N-acetyl-alpha-D-glucosamine + H2O = a UDP-3-O-[(3R)-3-hydroxyacyl]-alpha-D-glucosamine + acetate [RHEA:67816]
Step 4 of 6: UDP-2,3-diacylglucosamine diphosphatase (EC 3.6.1.54). Genes: lpxH (CAL15_11805, A0A1W6ZCF3)
  UDP-2-N,3-O-bis[(3R)-3-hydroxytetradecanoyl]-alpha-D-glucosamine + H2O = 2-N,3-O-bis[(3R)-3-hydroxytetradecanoyl]-alpha-D-glucosaminyl 1-phosphate + UMP + 2 H(+) [RHEA:25213]
Step 6 of 6: tetraacyldisaccharide 4'-kinase (EC 2.7.1.130). Genes: lpxK (CAL15_14685, A0A1W6ZDS2)
  a lipid A disaccharide + ATP = a lipid IVA + ADP + H(+) [RHEA:67840]
